Organism: Homo sapiens
Evidence: text mining, prediction, high-throughput screens or automatic expansion of pathway diagrams; not curated as such by hand

Text-mined or predicted regulation:
Transcription factors without a cited paper, each regulates transcription of [this gene product]: ASCL1 [ReMap, DoRothEA confidence D]; CEBPA, CTCF, E2F1, EGR1, ESR1, ETS1, GATA3, HNF4A, MITF, STAT1, TFAP2C, TP53 [PAZAR, DoRothEA confidence D]; FOXA1 [ARACNe-GTEx, PAZAR, DoRothEA confidence D]

Target: ATP6V0A4
Identifier: Q9HBG4
Protein name: V-type proton ATPase 116 kDa subunit a 4